One subsystem of EMBL GEMs Corallococcus coralloides DSM 2259, a genome-scale metabolic model of Corallococcus coralloides DSM 2259: 9 reactions and 13 genes.
The model file names no subsystems; reactions are grouped by the subsystem or pathway that their identifiers have in BiGG, VMH, KEGG or MetaCyc, so a group may be only a fragment of its pathway.

1. Alanine racemase, EC 5.1.1.1
   L-Alanine <-> D-Alanine  (cytosol)
   Genes: WP_014393098.1 or WP_043323660.1

2. L-alanine transaminase, EC 2.6.1.2
   2-Oxoglutarate + L-Alanine <-> L-Glutamate + Pyruvate  (cytosol)
   Genes: WP_014394020.1 or WP_014399507.1

3. Aspartate transaminase, EC 2.6.1.1
   2-Oxoglutarate + L-Aspartate <-> L-Glutamate + Oxaloacetate  (cytosol)
   Genes: WP_014394020.1 or WP_014394160.1 or WP_014396069.1 or WP_014397063.1 or WP_014398732.1

4. Aspartate semialdehyde dehydrogenase  irreversible, EC 1.2.1.11
   4-Phospho-L-aspartate + H+ + NADPH -> L-Aspartate 4-semialdehyde + NADP+ + Phosphate  (cytosol)
   Genes: WP_014397787.1

5. L-asparaginase, EC 3.5.1.38
   L-Asparagine + H2O -> L-Aspartate + Ammonium  (periplasm)
   Genes: WP_014394633.1

6. L-asparaginase, EC 3.5.1.38
   L-Asparagine + H2O -> L-Aspartate + Ammonium  (cytosol)
   Genes: WP_014393966.1 or WP_014394633.1

7. Asparagine synthase (glutamine-hydrolysing), EC 6.3.5.4
   L-Aspartate + ATP + L-Glutamine + H2O -> AMP + L-Asparagine + L-Glutamate + H+ + Diphosphate  (cytosol)
   Genes: WP_014398061.1

8. Asparagine synthetase, EC 6.3.1.1
   L-Aspartate + ATP + Ammonium -> AMP + L-Asparagine + H+ + Diphosphate  (cytosol)
   Genes: WP_014394633.1

9. L-aspartase, EC 4.3.1.1
   L-Aspartate -> Fumarate + Ammonium  (cytosol)
   Genes: WP_014394629.1

Genes: WP_014393098.1, WP_043323660.1, WP_014394020.1, WP_014399507.1, WP_014397787.1, WP_014393966.1, WP_014394633.1, WP_014398061.1, WP_014394629.1, WP_014394160.1, WP_014396069.1, WP_014397063.1, WP_014398732.1

Subsystem: Alanine and Aspartate Metabolism